One subsystem of Gut microbiome atlas model msp_1997, a genome-scale metabolic model of unclassified Ruminococcaceae (metagenomic species pangenome msp_1997): 6 reactions.
The model file names no subsystems; reactions are grouped by the subsystem or pathway that their identifiers have in BiGG, VMH, KEGG or MetaCyc, so a group may be only a fragment of its pathway.

- NAD + L-Malate ⇌ NADH + CO2 + Pyruvate in the cytosol. (S)-Malate:NADP+ oxidoreductase(oxaloacetate-decarboxylating) (EC 1.1.1.38, 1.1.1.39, 1.1.1.40, 4.1.1.3), no gene assigned.
- NADP + L-Malate ⇌ NADPH + CO2 + Pyruvate in the cytosol. (S)-Malate:NADP+ oxidoreductase(oxaloacetate-decarboxylating) (EC 1.1.1.38, 1.1.1.39, 1.1.1.40, 4.1.1.3), no gene assigned.
- Oxaloacetate + H+ → CO2 + Pyruvate in the cytosol. Oxaloacetate carboxy-lyase (EC 4.1.1.3), no gene assigned.
- H2O + Acetyl-CoA → CoA + Acetate + H+ in the cytosol. Acetyl-CoA hydrolase (EC 3.1.2.1), no gene assigned.
- H2O + (R)-S-Lactoylglutathione → GSH + H+ + D-Lactate in the cytosol. S-(2-Hydroxyacyl)glutathione hydrolase (EC 3.1.2.6), no gene assigned.
- Phosphoenolpyruvate + NDP → Pyruvate + NTP in the cytosol. NTP:pyruvate O2-phosphotransferase (EC 2.7.1.40), no gene assigned.

Subsystem: Pyruvate metabolism